A KEGG organism pathway
Organism: Sedimentisphaera cyanobacteriorum L21-RPul-D3 (Prokaryotes > Bacteria > Planctomycetota > Sedimentisphaera)
Genes are placed on KEGG's reference pathway by orthology. The organism may not use every step.

Reaction sequence 1 (genes listed for only part of it)
(1) GTP => 2,5-Diamino-6-(5-phospho-D-ribosylamino)pyrimidin-4(3H)-one. GTP + 4 H2O <=> Formate + 2,5-Diamino-6-(5-phospho-D-ribosylamino)pyrimidin-4(3H)-one + 2 Orthophosphate (R00425, EC 3.5.4.25). Catalysed by 3,4-dihydroxy 2-butanone 4-phosphate synthase / GTP cyclohydrolase II: ribBA (L21SP3_00537).
(2) 2,5-Diamino-6-(5-phospho-D-ribosylamino)pyrimidin-4(3H)-one => 5-Amino-6-(5'-phosphoribosylamino)uracil. 2,5-Diamino-6-(5-phospho-D-ribosylamino)pyrimidin-4(3H)-one + H2O <=> 5-Amino-6-(5'-phosphoribosylamino)uracil + Ammonia (R03459, EC 3.5.4.26). Catalysed by diaminohydroxyphosphoribosylaminopyrimidine deaminase / 5-amino-6-(5-phosphoribosylamino)uracil reductase: ribD (L21SP3_01050).
(3) 5-Amino-6-(5'-phosphoribosylamino)uracil => 5-Amino-6-(5'-phospho-D-ribitylamino)uracil. 5-Amino-6-(5'-phospho-D-ribitylamino)uracil + NADP+ <=> 5-Amino-6-(5'-phosphoribosylamino)uracil + NADPH + H+ (R03458, EC 1.1.1.193). Catalysed by diaminohydroxyphosphoribosylaminopyrimidine deaminase / 5-amino-6-(5-phosphoribosylamino)uracil reductase: ribD.
(4) 5-Amino-6-(5'-phospho-D-ribitylamino)uracil => 5-Amino-6-(1-D-ribitylamino)uracil. Reaction R07280. No gene is listed for this step.
(5) New starting compound: D-Ribulose 5-phosphate => L-3,4-Dihydroxybutan-2-one 4-phosphate. D-Ribulose 5-phosphate <=> L-3,4-Dihydroxybutan-2-one 4-phosphate + Formate (R07281, EC 4.1.99.12). Catalysed by 3,4-dihydroxy 2-butanone 4-phosphate synthase / GTP cyclohydrolase II: ribBA.
(6) 5-Amino-6-(1-D-ribitylamino)uracil + L-3,4-Dihydroxybutan-2-one 4-phosphate => 6,7-Dimethyl-8-(D-ribityl)lumazine. 5-Amino-6-(1-D-ribitylamino)uracil + L-3,4-Dihydroxybutan-2-one 4-phosphate <=> 6,7-Dimethyl-8-(D-ribityl)lumazine + 2 H2O + Orthophosphate (R04457, EC 2.5.1.78). Catalysed by 6,7-dimethyl-8-ribityllumazine synthase: ribH (L21SP3_00088).
(7) 6,7-Dimethyl-8-(D-ribityl)lumazine => Riboflavin. 2 6,7-Dimethyl-8-(D-ribityl)lumazine <=> Riboflavin + 5-Amino-6-(1-D-ribitylamino)uracil (R00066, EC 2.5.1.9). Catalysed by riboflavin synthase: ribE (L21SP3_01779).
(8) Riboflavin => FMN. ATP + Riboflavin <=> ADP + FMN (R00549, EC 2.7.1.26). Catalysed by riboflavin kinase / FMN adenylyltransferase: ribF (L21SP3_01361).
(9) FMN => FAD. ATP + FMN <=> Diphosphate + FAD (R00161, EC 2.7.7.2). Catalysed by riboflavin kinase / FMN adenylyltransferase: ribF.

This pathway is Riboflavin metabolism - Sedimentisphaera cyanobacteriorum L21-RPul-D3.
KEGG pathway pbu00740
Class: Metabolism > Metabolism of cofactors and vitamins

Modules complete in this genome
- Riboflavin biosynthesis, plants and bacteria, GTP => riboflavin/FMN/FAD (M00125)
